Multi-process regulation > circadian clock system > evening oscillator protein (TOC1)
Manihot esculenta, MapMan bin assignment (MapMan store resource 540)

Identifier: 27.1.3
Parent bin: Multi-process regulation > circadian clock system

Genes assigned to this bin (2):
- LOC110599618 (two-component response regulator-like APRR1)
- LOC110617376 (two-component response regulator-like APRR1)
